Pyruvate metabolism - Mycoplasmopsis caviae
KEGG pathway mcav00620
Organism: Mycoplasmopsis caviae (Prokaryotes > Bacteria > Mycoplasmatota > Mycoplasmopsis)
Projected from a reference pathway through KEGG orthologs, so not all of it need apply to this organism.
Only part of this genome's gene assignments is listed here.
Class: Metabolism > Carbohydrate metabolism

Phosphate acetyltransferase-acetate kinase pathway, acetyl-CoA => acetate (module M00579, complete in this genome)
(1) Acetyl-CoA <=> Acetyl phosphate. Acetyl-CoA + Orthophosphate <=> CoA + Acetyl phosphate (R00230, EC 2.3.1.8). Catalysed by phosphate acetyltransferase: NPA07_04565.
(2) Acetyl phosphate <=> Acetate. ATP + Acetate <=> ADP + Acetyl phosphate (R00315, EC 2.7.2.1). Catalysed by acetate kinase: NPA07_04570.

Further reactions
Pyruvate + Thiamin diphosphate => 2-(alpha-Hydroxyethyl)thiamine diphosphate. Pyruvate + Thiamin diphosphate <=> 2-(alpha-Hydroxyethyl)thiamine diphosphate + CO2 (R00014, EC 1.2.4.1). Catalysed by pyruvate dehydrogenase E1 component subunit alpha: pdhA (NPA07_01525); pyruvate dehydrogenase E1 component subunit beta: NPA07_01530.
2-(alpha-Hydroxyethyl)thiamine diphosphate + Enzyme N6-(lipoyl)lysine <=> [Dihydrolipoyllysine-residue acetyltransferase] S-acetyldihydrolipoyllysine + Thiamin diphosphate (R03270, EC 1.2.4.1). Catalysed by pyruvate dehydrogenase E1 component subunit alpha: pdhA; pyruvate dehydrogenase E1 component subunit beta: NPA07_01530.
Enzyme N6-(dihydrolipoyl)lysine <=> Enzyme N6-(lipoyl)lysine. Enzyme N6-(dihydrolipoyl)lysine + NAD+ <=> Enzyme N6-(lipoyl)lysine + NADH + H+ (R07618, EC 1.8.1.4). Catalysed by dihydrolipoyl dehydrogenase: lpdA (NPA07_01540).
Phosphoenolpyruvate => Pyruvate. ATP + Pyruvate <=> ADP + Phosphoenolpyruvate (R00200, EC 2.7.1.40). Catalysed by pyruvate kinase: pyk (NPA07_04590).
Phosphoenolpyruvate => Pyruvate. Nucleoside triphosphate + Pyruvate <=> NDP + Phosphoenolpyruvate (R02320, EC 2.7.1.40). Catalysed by pyruvate kinase: pyk.
Ethanol <=> Acetaldehyde. Ethanol + NAD+ <=> Acetaldehyde + NADH + H+ (R00754, EC 1.1.1.1). Catalysed by alcohol dehydrogenase, propanol-preferring: NPA07_01955.

Modules complete in this genome
Phosphate acetyltransferase-acetate kinase pathway, acetyl-CoA => acetate (M00579)
